Nitrotoluene degradation - Burkholderia aenigmatica
KEGG pathway baen00633
Organism: Burkholderia aenigmatica (Prokaryotes > Bacteria > Betaproteobacteria > Burkholderia)
Derived from the reference map by orthology, which does not show that the pathway is active here.
Class: Metabolism > Xenobiotics biodegradation and metabolism

Reactions:
* Trinitrotoluene => 4-Hydroxylamino-2,6-dinitrotoluene. Trinitrotoluene + 2 NADPH + 2 H+ <=> 4-Hydroxylamino-2,6-dinitrotoluene + 2 NADP+ + H2O (R08014, EC 1.-.-.-). Catalysed by N-ethylmaleimide reductase: L3V59_39535, L3V59_06650, L3V59_11955, L3V59_28005.
* Trinitrotoluene => 4-Hydroxylamino-2,6-dinitrotoluene. Trinitrotoluene + 2 NADH + 2 H+ <=> 4-Hydroxylamino-2,6-dinitrotoluene + 2 NAD+ + H2O (R08017, EC 1.-.-.-). Catalysed by N-ethylmaleimide reductase: L3V59_39535, L3V59_06650, L3V59_11955, L3V59_28005.
* Trinitrotoluene => 2-Hydroxylamino-4,6-dinitrotoluene. Trinitrotoluene + 2 NADH + 2 H+ <=> 2-Hydroxylamino-4,6-dinitrotoluene + 2 NAD+ + H2O (R08042, EC 1.-.-.-). Catalysed by N-ethylmaleimide reductase: L3V59_39535, L3V59_06650, L3V59_11955, L3V59_28005.
